A KEGG organism pathway
Organism: Planctopirus limnophila (Prokaryotes > Bacteria > Planctomycetota > Planctopirus)
The steps and any description are KEGG's general ones. This genome's genes are matched to them by orthology.

## Reaction sequence 1
(1) L-Glutamate => N-Acetyl-L-glutamate. Acetyl-CoA + L-Glutamate <=> CoA + N-Acetyl-L-glutamate (R00259, EC 2.3.1.1). Catalysed by amino-acid N-acetyltransferase: Plim_0382; glutamate N-acetyltransferase / amino-acid N-acetyltransferase: Plim_1589.
(2) N-Acetyl-L-glutamate => N-Acetyl-L-glutamate 5-phosphate. ATP + N-Acetyl-L-glutamate <=> ADP + N-Acetyl-L-glutamate 5-phosphate (R02649, EC 2.7.2.8). Catalysed by acetylglutamate kinase: Plim_2768.
(3) N-Acetyl-L-glutamate 5-phosphate => N-Acetyl-L-glutamate 5-semialdehyde. N-Acetyl-L-glutamate 5-semialdehyde + Orthophosphate + NADP+ <=> N-Acetyl-L-glutamate 5-phosphate + NADPH + H+ (R03443, EC 1.2.1.38). Catalysed by N-acetyl-gamma-glutamyl-phosphate reductase: Plim_2484.
(4) N-Acetyl-L-glutamate 5-semialdehyde => N-Acetylornithine. N-Acetylornithine + 2-Oxoglutarate <=> N-Acetyl-L-glutamate 5-semialdehyde + L-Glutamate (R02283, EC 2.6.1.11). Catalysed by acetylornithine/N-succinyldiaminopimelate aminotransferase: Plim_2767.
(5) N-Acetylornithine => L-Ornithine. N-Acetylornithine + H2O <=> Acetate + L-Ornithine (R00669, EC 3.5.1.16). Catalysed by acetylornithine deacetylase: Plim_4229. Alternatively: N-Acetylornithine + L-Glutamate <=> L-Ornithine + N-Acetyl-L-glutamate (R02282, EC 2.3.1.35). Catalysed by glutamate N-acetyltransferase / amino-acid N-acetyltransferase: Plim_1589.

## Reaction sequence 2
(1) Carbamoyl phosphate + L-Ornithine => L-Citrulline. Carbamoyl phosphate + L-Ornithine <=> Orthophosphate + L-Citrulline (R01398, EC 2.1.3.3). Catalysed by ornithine carbamoyltransferase: Plim_2766.
(2) L-Citrulline + L-Aspartate => N-(L-Arginino)succinate. ATP + L-Citrulline + L-Aspartate <=> AMP + Diphosphate + N-(L-Arginino)succinate (R01954, EC 6.3.4.5). Catalysed by argininosuccinate synthase: Plim_4163.
(3) N-(L-Arginino)succinate => L-Arginine + Fumarate. N-(L-Arginino)succinate <=> Fumarate + L-Arginine (R01086, EC 4.3.2.1). Catalysed by argininosuccinate lyase: Plim_1940.

## Reaction sequence 3 (genes listed for only part of it)
(1) Ammonia => L-Glutamine. ATP + L-Glutamate + Ammonia <=> ADP + Orthophosphate + L-Glutamine (R00253, EC 6.3.1.2). Catalysed by glutamine synthetase: Plim_0683, Plim_1921.
(2) L-Glutamine => Carbamoyl phosphate. 2 ATP + L-Glutamine + HCO3- + H2O <=> 2 ADP + Orthophosphate + L-Glutamate + Carbamoyl phosphate (R00575, EC 6.3.5.5). Catalysed by carbamoyl-phosphate synthase large subunit: Plim_0334; carbamoyl-phosphate synthase small subunit: Plim_2032.
(3) Carbamoyl phosphate => L-Citrulline. Reaction R01398 (Plim_2766), as in step 1 of reaction sequence 2.
(4) L-Citrulline => N-(L-Arginino)succinate. Reaction R01954 (Plim_4163), as in step 2 of reaction sequence 2.
(5) N-(L-Arginino)succinate => L-Arginine. Reaction R01086 (Plim_1940), as in step 3 of reaction sequence 2.
(6) L-Arginine => CO2 + Ammonia. Reaction R13308. No gene is listed for this step.

## Further reactions
* N-Acetyl-L-citrulline => L-Citrulline. N-Acetyl-L-citrulline + H2O <=> Acetate + L-Citrulline (R09107, EC 3.5.1.16). Catalysed by acetylornithine deacetylase: Plim_4229.
* L-Glutamine => Ammonia. L-Glutamine + H2O <=> L-Glutamate + Ammonia (R00256, EC 3.5.1.2, 6.3.5.5). Catalysed by glutaminase: Plim_1319, Plim_1503; carbamoyl-phosphate synthase large subunit: Plim_0334; carbamoyl-phosphate synthase small subunit: Plim_2032; phosphoribosylformylglycinamidine synthase subunit PurQ / glutaminase: Plim_3854.
* 2-Oxoglutarate => L-Glutamate. L-Aspartate + 2-Oxoglutarate <=> Oxaloacetate + L-Glutamate (R00355, EC 2.6.1.1). Catalysed by aspartate aminotransferase: Plim_0135.

Name of this pathway: Arginine biosynthesis - Planctopirus limnophila
KEGG pathway plm00220
Class: Metabolism > Amino acid metabolism

## Modules complete in this genome
* Ornithine biosynthesis, glutamate => ornithine (M00028)
* Arginine biosynthesis, ornithine => arginine (M00844)
